Organism: Selaginella moellendorffii
Source: MapMan bin assignment (PLAZA 5.0)

Synthase (2):
SMO198G0108, SMO340G0031

MapMan bin: Lipid metabolism > glycerolipid biosynthesis > betaine lipid
Identifier: 5.2.9
Parent bin: Lipid metabolism > glycerolipid biosynthesis
Child terms with annotated genes: Lipid metabolism > glycerolipid biosynthesis > betaine lipid > betaine lipid synthase (2)
